# Amino sugar and nucleotide sugar metabolism - Arthrobacter koreensis
KEGG pathway ako00520
Organism: Arthrobacter koreensis (Prokaryotes > Bacteria > Actinomycetota > Arthrobacter)
Derived from the reference map by orthology, which does not show that the pathway is active here.
Only part of this genome's gene assignments is listed here.
Class: Metabolism > Glycan biosynthesis and metabolism

UDP-MurNAc biosynthesis, Fru-6P => UDP-MurNAc (module M00995, complete in this genome):
Step 1: D-Fructose 6-phosphate => D-Glucosamine 6-phosphate. L-Glutamine + D-Fructose 6-phosphate <=> L-Glutamate + D-Glucosamine 6-phosphate (R00768, EC 2.6.1.16). Catalysed by glutamine---fructose-6-phosphate transaminase (isomerizing): glmS (N9A08_12115).
Step 2: D-Glucosamine 6-phosphate <=> alpha-D-Glucosamine 1-phosphate. alpha-D-Glucosamine 1-phosphate <=> D-Glucosamine 6-phosphate (R02060, EC 5.4.2.10). Catalysed by phosphoglucosamine mutase: glmM (N9A08_12130).
Step 3: alpha-D-Glucosamine 1-phosphate => N-Acetyl-alpha-D-glucosamine 1-phosphate. Acetyl-CoA + alpha-D-Glucosamine 1-phosphate <=> CoA + N-Acetyl-alpha-D-glucosamine 1-phosphate (R05332, EC 2.3.1.157). Catalysed by bifunctional UDP-N-acetylglucosamine pyrophosphorylase / glucosamine-1-phosphate N-acetyltransferase: glmU (N9A08_05005).
Step 4: N-Acetyl-alpha-D-glucosamine 1-phosphate => UDP-N-acetyl-alpha-D-glucosamine. UTP + N-Acetyl-alpha-D-glucosamine 1-phosphate <=> Diphosphate + UDP-N-acetyl-alpha-D-glucosamine (R00416, EC 2.7.7.23). Catalysed by bifunctional UDP-N-acetylglucosamine pyrophosphorylase / glucosamine-1-phosphate N-acetyltransferase: glmU.
Step 5: UDP-N-acetyl-alpha-D-glucosamine => UDP-N-acetyl-3-(1-carboxyvinyl)-D-glucosamine. Phosphoenolpyruvate + UDP-N-acetyl-alpha-D-glucosamine <=> UDP-N-acetyl-3-(1-carboxyvinyl)-D-glucosamine + Orthophosphate (R00660, EC 2.5.1.7). Catalysed by UDP-N-acetylglucosamine 1-carboxyvinyltransferase: murA (N9A08_10165), murA (N9A08_10645).
Step 6: UDP-N-acetyl-3-(1-carboxyvinyl)-D-glucosamine => UDP-N-acetylmuramate. Reaction R03191 or R03192.

UDP-Glc biosynthesis, Glc => UDP-Glc (module M00549, complete in this genome):
Step 1: alpha-D-Glucose => alpha-D-Glucose 6-phosphate. ATP + alpha-D-Glucose <=> ADP + alpha-D-Glucose 6-phosphate (R01786, EC 2.7.1.2). Catalysed by glucokinase: N9A08_01670, N9A08_06555. Alternatively: Polyphosphate + alpha-D-Glucose <=> Polyphosphate + alpha-D-Glucose 6-phosphate (R02189, EC 2.7.1.63). Catalysed by polyphosphate glucokinase: N9A08_06730.
Step 2: alpha-D-Glucose 6-phosphate <=> D-Glucose 1-phosphate. D-Glucose 1-phosphate <=> alpha-D-Glucose 6-phosphate (R00959, EC 5.4.2.2). Catalysed by phosphoglucomutase: pgm (N9A08_00370).
Step 3: D-Glucose 1-phosphate <=> UDP-glucose. UTP + D-Glucose 1-phosphate <=> Diphosphate + UDP-glucose (R00289, EC 2.7.7.9). Catalysed by UTP--glucose-1-phosphate uridylyltransferase: galU (N9A08_11885).

GDP-Man biosynthesis, Fru-6P => GDP-Man (module M01000, complete in this genome):
Step 1: D-Fructose 6-phosphate <=> D-Mannose 6-phosphate. D-Mannose 6-phosphate <=> D-Fructose 6-phosphate (R00772, EC 5.3.1.8). Catalysed by mannose-6-phosphate isomerase: manA (N9A08_04840).
Step 2: D-Mannose 6-phosphate <=> D-Mannose 1-phosphate (R01818, EC 5.4.2.8). Catalysed by phosphomannomutase: N9A08_02095, N9A08_05320.
Step 3: D-Mannose 1-phosphate <=> GDP-mannose. GTP + D-Mannose 1-phosphate <=> Diphosphate + GDP-mannose (R00885, EC 2.7.7.13). Catalysed by mannose-1-phosphate guanylyltransferase: N9A08_04595.

UDP-Gal biosynthesis, Gal => UDP-Gal (module M00554, complete in this genome):
Step 1: alpha-D-Galactose => alpha-D-Galactose 1-phosphate. ATP + alpha-D-Galactose <=> ADP + alpha-D-Galactose 1-phosphate (R01092, EC 2.7.1.6). Catalysed by galactokinase: galK (N9A08_07735).
Step 2: alpha-D-Galactose 1-phosphate <=> UDP-alpha-D-galactose. UDP-glucose + alpha-D-Galactose 1-phosphate <=> D-Glucose 1-phosphate + UDP-alpha-D-galactose (R00955, EC 2.7.7.12). Catalysed by UDPglucose--hexose-1-phosphate uridylyltransferase: galT (N9A08_07730).

Further reactions:
- UDP-alpha-D-galactose <=> UDP-alpha-D-galactofuranose (R00505, EC 5.4.99.9). Catalysed by UDP-galactopyranose mutase: glf (N9A08_11160).
- UDP-N-acetyl-alpha-D-glucosamine <=> UDP-N-acetyl-D-mannosamine (R00420, EC 5.1.3.14). Catalysed by UDP-N-acetylglucosamine 2-epimerase (non-hydrolysing): wecB (N9A08_10095).
- D-Glucose 1-phosphate <=> ADP-glucose. ATP + D-Glucose 1-phosphate <=> Diphosphate + ADP-glucose (R00948, EC 2.7.7.27). Catalysed by glucose-1-phosphate adenylyltransferase: N9A08_14175.
- D-Glucose 1-phosphate => dTDP-glucose. dTTP + D-Glucose 1-phosphate <=> Diphosphate + dTDP-glucose (R02328, EC 2.7.7.24). Catalysed by glucose-1-phosphate thymidylyltransferase: rfbA (N9A08_11140).
- UDP-L-arabinose <=> UDP-L-arabinofuranose (R09009, EC 5.4.99.9). Catalysed by UDP-galactopyranose mutase: glf.
- D-Fructose => D-Fructose 6-phosphate. ATP + D-Fructose <=> ADP + D-Fructose 6-phosphate (R00760, EC 2.7.1.4). Catalysed by fructokinase: N9A08_00315.

Modules complete in this genome:
- UDP-Glc biosynthesis, Glc => UDP-Glc (M00549)
- UDP-Gal biosynthesis, Gal => UDP-Gal (M00554)
- UDP-GlcNAc biosynthesis, prokaryotes, Fru-6P => UDP-GlcNAc (M00909)
- UDP-MurNAc biosynthesis, Fru-6P => UDP-MurNAc (M00995)
- UDP-Galf biosynthesis, UDP-Glc => UDP-Galf (M01004)
- GDP-Man biosynthesis, Fru-6P => GDP-Man (M01000)
